# Protein biosynthesis > translation elongation > eEF5 poly-P/G elongation factor activity > poly-P/G elongation factor (eEF5/eIF5A)

Organism: Micromonas commoda
Source: MapMan bin assignment (PLAZA 5.0)

Genes assigned to this bin (2):
- MCO01G422
- MCO03G383

Identifier: 17.5.3.1
Parent bin: Protein biosynthesis > translation elongation > eEF5 poly-P/G elongation factor activity
